# Pentose and glucuronate interconversions - Streptomyces actuosus
KEGG pathway sact00040
Organism: Streptomyces actuosus (Prokaryotes > Bacteria > Actinomycetota > Streptomyces)
Projected from a reference pathway through KEGG orthologs, so not all of it need apply to this organism.
Only part of this genome's gene assignments is listed here.
Class: Metabolism > Carbohydrate metabolism

## Reactions
UDP-glucose <=> UDP-glucuronate. UDP-glucose + H2O + 2 NAD+ <=> UDP-glucuronate + 2 NADH + 2 H+ (R00286, EC 1.1.1.22). Catalysed by UDPglucose 6-dehydrogenase: DMT42_16000.
D-Xylulose <=> D-Xylulose 5-phosphate. ATP + D-Xylulose <=> ADP + D-Xylulose 5-phosphate (R01639, EC 2.7.1.17). Catalysed by xylulokinase: xylB (DMT42_04975), DMT42_12685.
Pectin => Pectate. Pectin + n H2O <=> n Methanol + Pectate (R02362, EC 3.1.1.11). Catalysed by pectinesterase: DMT42_08670, DMT42_08675, DMT42_18230.
D-Glucose 1-phosphate => UDP-glucose. UTP + D-Glucose 1-phosphate <=> Diphosphate + UDP-glucose (R00289, EC 2.7.7.9). Catalysed by UTP--glucose-1-phosphate uridylyltransferase: galU (DMT42_16840).
L-Xylulose <=> L-Xylulose 1-phosphate. ATP + L-Xylulose <=> ADP + L-Xylulose 1-phosphate (R01902, EC 2.7.1.5). Catalysed by rhamnulokinase: DMT42_34570.
D-Xylose <=> D-Xylulose (R01432, EC 5.3.1.5). Catalysed by xylose isomerase: xylA (DMT42_04970).
Xylitol => D-Xylose. Xylitol + Oxygen <=> D-Xylose + Hydrogen peroxide (R07152, EC 1.1.3.41). Catalysed by alditol oxidase: DMT42_30285.
Pectate => 4-(4-Deoxy-alpha-D-gluc-4-enuronosyl)-D-galacturonate. Pectate <=> 4-(4-Deoxy-alpha-D-gluc-4-enuronosyl)-D-galacturonate + Pectate (R02361, EC 4.2.2.2). Catalysed by pectate lyase: DMT42_18230, DMT42_01050, DMT42_08680; pectate lyase: DMT42_04655, DMT42_08640.
D-Ribulose 5-phosphate <=> D-Xylulose 5-phosphate (R01529, EC 5.1.3.1). Catalysed by ribulose-phosphate 3-epimerase: rpe (DMT42_06265).
D-Ribulose 1-phosphate <=> Glycerone phosphate + Glycolaldehyde (R12696, EC 4.1.2.17). Catalysed by L-fuculose-phosphate aldolase: DMT42_08435.
